Purine and Pyrimidine Biosynthesis in Micromonospora pattaloongensis DSM 45245
Subsystem of EMBL GEMs Micromonospora pattaloongensis DSM 45245, a genome-scale metabolic model of Micromonospora pattaloongensis DSM 45245. It holds 22 reactions and 25 genes.
The model file names no subsystems; reactions are grouped by the subsystem or pathway that their identifiers have in BiGG, VMH, KEGG or MetaCyc, so a group may be only a fragment of its pathway.

1. Adenylosuccinate synthase (ADSS), EC 6.3.4.4
   L-Aspartate + GTP + IMP -> N6-(1,2-Dicarboxyethyl)-AMP + GDP + 2 H+ + Phosphate  (cytosol)
   Genes: WP_091552108.1

2. Adenylsuccinate lyase (ADSL1r), EC 4.3.2.2
   N6-(1,2-Dicarboxyethyl)-AMP <-> AMP + Fumarate  (cytosol)
   Genes: WP_091552150.1

3. Adenylosuccinate lyase (ADSL2r), EC 4.3.2.2
   (S)-2-[5-Amino-1-(5-phospho-D-ribosyl)imidazole-4-carboxamido]succinate <-> 5-Amino-1-(5-Phospho-D-ribosyl)imidazole-4-carboxamide + Fumarate  (cytosol)
   Genes: WP_091552150.1

4. Phosphoribosylaminoimidazolecarboxamide formyltransferase (AICART), EC 2.1.2.3
   10-Formyltetrahydrofolate + 5-Amino-1-(5-Phospho-D-ribosyl)imidazole-4-carboxamide <-> 5-Formamido-1-(5-phospho-D-ribosyl)imidazole-4-carboxamide + 5,6,7,8-Tetrahydrofolate  (cytosol)
   Genes: WP_091555254.1

5. IMP cyclohydrolase (IMPC), EC 3.5.4.10
   H2O + IMP <-> 5-Formamido-1-(5-phospho-D-ribosyl)imidazole-4-carboxamide  (cytosol)
   Genes: WP_091555254.1

6. Phosphoribosylglycinamide formyltransferase (GARFT), EC 2.1.2.2
   10-Formyltetrahydrofolate + N1-(5-Phospho-D-ribosyl)glycinamide <-> N2-Formyl-N1-(5-phospho-D-ribosyl)glycinamide + H+ + 5,6,7,8-Tetrahydrofolate  (cytosol)
   Genes: WP_091555256.1

7. Phosphoribosylformylglycinamidine synthase (PRFGS), EC 6.3.5.3
   ATP + N2-Formyl-N1-(5-phospho-D-ribosyl)glycinamide + L-Glutamine + H2O -> ADP + 2-(Formamido)-N1-(5-phospho-D-ribosyl)acetamidine + L-Glutamate + H+ + Phosphate  (cytosol)
   Genes: WP_091552161.1 and WP_091552164.1

8. Phosphoribosylaminoimidazole synthase (PRAIS), EC 6.3.3.1
   ATP + 2-(Formamido)-N1-(5-phospho-D-ribosyl)acetamidine -> ADP + 5-amino-1-(5-phospho-D-ribosyl)imidazole + 2 H+ + Phosphate  (cytosol)
   Genes: WP_091552670.1

9. Aspartate carbamoyltransferase (ASPCT), EC 2.1.3.2
   L-Aspartate + Carbamoyl phosphate -> N-Carbamoyl-L-aspartate + H+ + Phosphate  (cytosol)
   Genes: WP_091560601.1

10. Dihydroorotase (DHORTS), EC 3.5.2.3
   (S)-Dihydroorotate + H2O <-> N-Carbamoyl-L-aspartate + H+  (cytosol)
   Genes: WP_091556457.1 or WP_091560598.1

11. CTP synthase (glutamine) (CTPS2), EC 6.3.4.2
   ATP + L-Glutamine + H2O + UTP -> ADP + CTP + L-Glutamate + 2 H+ + Phosphate  (cytosol)
   Genes: WP_091562566.1

12. Dihydoorotic acid dehydrogenase (quinone8) (DHORD2)
   (S)-Dihydroorotate + Ubiquinone-8 -> Orotate + Ubiquinol-8  (cytosol)
   Genes: WP_091560914.1

13. Orotate phosphoribosyltransferase (ORPT), EC 2.4.2.10
   Orotidine 5'-phosphate + Diphosphate <-> Orotate + 5-Phospho-alpha-D-ribose 1-diphosphate  (cytosol)
   Genes: WP_091552082.1

14. Glutamine phosphoribosyldiphosphate amidotransferase (GLUPRT), EC 2.4.2.14
   L-Glutamine + H2O + 5-Phospho-alpha-D-ribose 1-diphosphate -> L-Glutamate + Diphosphate + 5-Phospho-beta-D-ribosylamine  (cytosol)
   Genes: WP_091552169.1 or WP_091557463.1

15. Phosphoribosylglycinamide synthase (PRAGSr), EC 6.3.4.13
   ATP + Glycine + 5-Phospho-beta-D-ribosylamine <-> ADP + N1-(5-Phospho-D-ribosyl)glycinamide + H+ + Phosphate  (cytosol)
   Genes: WP_091552113.1

16. Dihydroorotic acid (menaquinone-8) (DHORD5)
   (S)-Dihydroorotate + Menaquinone 8 -> Menaquinol 8 + Orotate  (cytosol)
   Genes: WP_091560914.1

17. Dihydoorotic acid dehydrogenase  irreversible (DHORDi), EC 1.3.99.11
   (S)-Dihydroorotate + O2 -> Hydrogen peroxide + Orotate  (cytosol)
   Genes: WP_091560914.1

18. IMP dehydrogenase (IMPD), EC 1.1.1.205
   H2O + IMP + NAD+ -> H+ + NADH + Xanthosine 5'-phosphate  (cytosol)
   Genes: WP_091549870.1 or WP_091551639.1 or (WP_091550561.1 and WP_091555306.1 and WP_091555799.1)

19. GMP synthase (GMPS), EC 6.3.5.2
   ATP + Ammonium + Xanthosine 5'-phosphate -> AMP + GMP + 2 H+ + Diphosphate  (cytosol)
   Genes: WP_091556974.1

20. GMP synthase (GMPS2), EC 6.3.5.2
   ATP + L-Glutamine + H2O + Xanthosine 5'-phosphate -> AMP + L-Glutamate + GMP + 2 H+ + Diphosphate  (cytosol)
   Genes: WP_091555297.1 or WP_091556974.1

21. Orotidine-5'-phosphate decarboxylase (OMPDC), EC 4.1.1.23
   H+ + Orotidine 5'-phosphate -> CO2 + UMP  (cytosol)
   Genes: WP_091560584.1

22. Phosphoribosylaminoimidazolesuccinocarboxamide synthase (PRASCSi), EC 6.3.2.6
   5-amino-1-(5-phospho-D-ribosyl)imidazole-4-carboxylate + L-Aspartate + ATP -> (S)-2-[5-Amino-1-(5-phospho-D-ribosyl)imidazole-4-carboxamido]succinate + ADP + H+ + Phosphate  (cytosol)
   Genes: WP_091550308.1

Genes: WP_091552150.1, WP_091552108.1, WP_091555254.1, WP_091560601.1, WP_091562566.1, WP_091560914.1, WP_091556457.1, WP_091560598.1, WP_091555256.1, WP_091552169.1, WP_091557463.1, WP_091556974.1, WP_091555297.1, WP_091549870.1, WP_091551639.1, WP_091550561.1, WP_091555306.1, WP_091555799.1, WP_091560584.1, WP_091552082.1, WP_091552113.1, WP_091552670.1, WP_091550308.1, WP_091552161.1, WP_091552164.1